Pathway: Basal transcription factors - Colletotrichum fioriniae
KEGG pathway cfj03022
Organism: Colletotrichum fioriniae (Eukaryotes > Fungi > Ascomycetes > Sordariomycetes)
Genes are placed on KEGG's reference pathway by orthology. The organism may not use every step.
Class: Genetic Information Processing > Transcription

Genes:
  CFIO01_07631: transcription factor IIA [K03122]
  CFIO01_10362: transcription initiation factor IIA [K03123]
  CFIO01_08112: transcription factor TFIID [K03120]
  CFIO01_10843: transcription initiation factor TFIID subunit 1 [K23358; EC 2.3.1.48]
  CFIO01_01633: hypothetical protein [K03128]
  CFIO01_02203: hypothetical protein [K03132]
  CFIO01_07050: hypothetical protein [K14649]
  CFIO01_11112: bromodomain associated domain-containing protein [K14650]
  CFIO01_03422: transcription initiation factor TFIID 23-30kDa subunit [K03134]
  CFIO01_09902: WD domain-containing protein [K03130]
  CFIO01_05846: transcription initiation factor TFIID subunit A [K03126]
  CFIO01_06485: TATA box binding protein associated factor [K03131]
  CFIO01_08372: transcription initiation factor TFIID subunit 9 [K03133]
  CFIO01_07207: YEATS family protein [K03140]
  CFIO01_05236: hypothetical protein [K03135]
  CFIO01_04517: transcription initiation factor IID [K03127]
  CFIO01_13045: TFIIE alpha subunit [K03136]
  CFIO01_13276: transcription initiation factor IIE subunit beta [K03137]
  CFIO01_09060: transcription initiation factor IIF subunit alpha [K03138]
  CFIO01_01424: transcription initiation factor IIF [K03139; EC 5.6.2.-]
  CFIO01_10810: TFIIH p62 subunit domain-containing protein [K03141]
  CFIO01_12663: hypothetical protein [K03142]
  CFIO01_04561: transcription factor tfb4 [K03143]
  CFIO01_02253: transcription factor tfb2 [K03144]
  CFIO01_10048: DNA repair helicase rad25 [K10843; EC 5.6.2.4]
  CFIO01_11638: DNA repair helicase [K10844; EC 5.6.2.3]
  CFIO01_08911: RNA polymerase II transcription factor B subunit 5 [K10845]
  CFIO01_10421: hypothetical protein [K02202; EC 2.7.11.22, 2.7.11.23]
  CFIO01_09946: CDK-activating kinase assembly factor MAT1 [K10842]
  CFIO01_09347: cyclin ccl1 [K06634]
